A KEGG organism pathway
Organism: Sulfolobus acidocaldarius SUSAZ (Prokaryotes > Archaea > Thermoproteota > Sulfolobus)
Derived from the reference map by orthology, which does not show that the pathway is active here.

Interactions and regulation (reference wiring, genes placed by orthology)
* SUSAZ_03025 [moaD]/SUSAZ_04370 [moaX] binds SUSAZ_00905 [moeB].
* SUSAZ_03025 [moaD]/SUSAZ_04370 [moaX] activates SUSAZ_04370 [moaX].

Genes
* SUSAZ_10095: thiosulfate sulfurtransferase [K01011; EC 2.8.1.1, 2.8.1.2]
* SUSAZ_07025: molybdenum cofactor biosynthesis protein MoaA [K03639; EC 4.1.99.22]
* SUSAZ_03025: hypothetical protein [K03636]
* SUSAZ_04370: molybdenum biosynthesis protein MoaD [K21142; EC 2.8.1.12]
* SUSAZ_00905: thiamine biosynthesis protein ThiF [K21029; EC 2.7.7.80]
* SUSAZ_04135: molybdenum cofactor biosynthesis protein MoaC [K03637; EC 4.6.1.17]
* SUSAZ_01115: molybdenum cofactor biosynthesis protein MoaB [K03638; EC 2.7.7.75]
* SUSAZ_11000: tRNA sulfurtransferase [K03151; EC 2.8.1.4]
* SUSAZ_07820: sulfur transfer protein ThiS [K03154]
* SUSAZ_09220: response regulator SirA

The pathway described above: Sulfur relay system - Sulfolobus acidocaldarius SUSAZ
KEGG pathway sacs04122
Class: Genetic Information Processing > Folding, sorting and degradation
